MapMan bin: Phytohormone action > auxin > transport > polar auxin transport > regulatory kinase (PINOID)
Species: Calamus simplicifolius
Database: MapMan bin assignment (PLAZA 5.0)
Identifier: 11.2.4.1.2
Parent bin: Phytohormone action > auxin > transport > polar auxin transport

Genes assigned to this bin (3):
- CALSI_Maker00009365
- CALSI_Maker00021889
- CALSI_Maker00033915
